Ubiquinone and other terpenoid-quinone biosynthesis in uncultured Ruminococcus sp ERR1022403
Subsystem of AGORA2 uncultured Ruminococcus sp ERR1022403, a genome-scale metabolic model of uncultured Ruminococcus sp ERR1022403, version 2.01. It holds 16 reactions and 2 genes.

- chorismate -> 4-hydroxybenzoate + Pyruvate in the cytosol. Chorismate pyruvate lyase (EC 4.1.3.40), no gene assigned.
- 4-hydroxybenzoate + all-trans-Octaprenyl diphosphate -> 3-Octaprenyl-4-hydroxybenzoate + Diphosphate in the cytosol. Hydroxybenzoate octaprenyltransferase (EC 2.5.1.39), no gene assigned.
- 3-Octaprenyl-4-hydroxybenzoate + proton -> 2-Octaprenylphenol + Carbon dioxide in the cytosol. Octaprenyl-hydroxybenzoate decarboxylase (EC 4.1.1.-), no gene assigned.
- 2-Octaprenylphenol + 2 ATP + 3 Water + Nicotinamide adenine dinucleotide -> 2-Octaprenyl-6-hydroxyphenol + 2 ADP + 3 proton + Nicotinamide adenine dinucleotide - reduced + 2 hydrogenphosphate in the cytosol. 2-Octaprenylphenol hydroxylase (anaerobic), no gene assigned.
- 2-Octaprenyl-6-hydroxyphenol + S-Adenosyl-L-methionine -> 2-Octaprenyl-6-methoxyphenol + S-Adenosyl-L-homocysteine + proton in the cytosol. 2-octaprenyl-6-hydroxyphenol methylase (EC 2.1.1.222, 2.1.1.64), no gene assigned.
- 2-Octaprenyl-6-methoxyphenol + 2 ATP + 3 Water + Nicotinamide adenine dinucleotide -> 2-Octaprenyl-6-methoxy-1,4-benzoquinol + 2 ADP + 3 proton + Nicotinamide adenine dinucleotide - reduced + 2 hydrogenphosphate in the cytosol. 2-octaprenyl-6-methoxyphenol hydroxylase (anaerobic) (EC 1.14.13.-), no gene assigned.
- 2-Octaprenyl-6-methoxy-1,4-benzoquinol + S-Adenosyl-L-methionine -> 2-Octaprenyl-3-methyl-6-methoxy- 1,4-benzoquinol + S-Adenosyl-L-homocysteine + proton in the cytosol. 2-Octaprenyl-6-methoxy-benzoquinol methylase (EC 2.1.1.201), no gene assigned.
- 2-Octaprenyl-3-methyl-6-methoxy- 1,4-benzoquinol + 2 ATP + 3 Water + Nicotinamide adenine dinucleotide -> 2-Octaprenyl-3-methyl-5-hydroxy-6-methoxy-1,4-benzoquinol + 2 ADP + 3 proton + Nicotinamide adenine dinucleotide - reduced + 2 hydrogenphosphate in the cytosol. 2-Octaprenyl-3-methyl-6-methoxy-1,4-benzoquinol hydroxylase (anaerobic) (EC 1.14.13.-), no gene assigned.
- 2-Octaprenyl-3-methyl-5-hydroxy-6-methoxy-1,4-benzoquinol + S-Adenosyl-L-methionine -> S-Adenosyl-L-homocysteine + proton + Ubiquinol-8 in the cytosol. 3-Dimethylubiquinonol 3-methyltransferase (EC 2.1.1.64), no gene assigned.
- 2-Oxoglutarate + proton + Isochorismate <-> 2-Succinyl-6-hydroxy-2,4-cyclohexadiene-1-carboxylate + Carbon dioxide + Pyruvate in the cytosol. 2 succinyl 6 hydroxy 2 4 cyclohexadiene 1 carboxylate synthase (EC 4.2.99.20, 2.2.1.9), no gene assigned.
- 2-Succinyl-6-hydroxy-2,4-cyclohexadiene-1-carboxylate -> Water + o-Succinylbenzoate in the cytosol. O-succinylbenzoate-CoA synthase (EC 4.2.1.-), no gene assigned.
- ATP + Coenzyme A + o-Succinylbenzoate -> AMP + Diphosphate + O-Succinylbenzoyl-CoA in the cytosol. o-succinylbenzoate-CoA ligase (EC 6.2.1.26), no gene assigned.
- O-Succinylbenzoyl-CoA -> Coenzyme A + 1,4-Dihydroxy-2-naphthoate in the cytosol. naphthoate synthase (EC 4.1.3.36), no gene assigned.
- 1,4-Dihydroxy-2-naphthoate + proton + all-trans-Octaprenyl diphosphate -> 2-Demethylmenaquinol 8 + Carbon dioxide + Diphosphate in the cytosol. 1,4-dihydroxy-2-naphthoate octaprenyltransferase (EC 2.5.1.74), encoded by uncultured_Ruminococcus_sp_ERR1022403.RAST.CDS.3483.
- 2-Demethylmenaquinol 8 + S-Adenosyl-L-methionine -> S-Adenosyl-L-homocysteine + proton + Menaquinol 8 in the cytosol. S-adenosylmethione:2-demthylmenaquinole methyltransferase (menaquinone 8) (EC 2.1.1.163), encoded by uncultured_Ruminococcus_sp_ERR1022403.RAST.CDS.3482.
- chorismate <-> Isochorismate in the cytosol. isochorismate synthase (EC 5.4.99.6), no gene assigned.

Genes: uncultured_Ruminococcus_sp_ERR1022403.RAST.CDS.3482, uncultured_Ruminococcus_sp_ERR1022403.RAST.CDS.3483